Escherichia albertii 147_1_TBG_A
================================

Carbohydrate-active enzymes of this genome, by CAZy family (locus or protein name [GenBank protein]).
Taxonomy ID: 208962
Lineage: cellular organisms; Bacteria; Pseudomonadati; Pseudomonadota; Gammaproteobacteria; Enterobacterales; Enterobacteriaceae; Escherichia
Glycoside Hydrolases (GH) in 46 proteins; GlycosylTransferases (GT) in 39 proteins; Carbohydrate Esterases (CE) in 4 proteins; Carbohydrate-Binding Modules (CBM) in 7 proteins

GH1
  NIZ13_11545 [UUL20992.1]
  NIZ13_04250 (BglA) [UUL19683.1]
GH2
  NIZ13_17310 [UUL17906.1]
  NIZ13_03165 (EbgA) [UUL19480.1]
GH3
  NIZ13_08070 (BglX) [UUL20376.1]
  NIZ13_13265 (NagZ) [UUL17167.1]
GH4
  NIZ13_10700 (CelF) [UUL20838.1]
  NIZ13_15500 [UUL17577.1]
  NIZ13_00105 [UUL18916.1]
GH8
  NIZ13_00940 (BcsZ) [UUL21004.1]
GH13
  NIZ13_09705 (AmyA) [UUL20661.1]
  NIZ13_20085 (TreC) [UUL18390.1]
GH23
  NIZ13_05855 (MltF) [UUL19967.1]
  NIZ13_12935 (EmtA) [UUL17118.1]
  NIZ13_19055 (SltY) [UUL18213.1]
  NIZ13_03940 (MltC) [UUL21022.1]
  NIZ13_21295 [UUL18608.1]
GH23+CBM50+CBM50
  NIZ13_17920 (MltD) [UUL18012.1]
GH24
  NIZ13_09350 [UUL20597.1]
  NIZ13_14880 [UUL17461.1]
  NIZ13_14075 [UUL17314.1]
  NIZ13_08640 (RrrD) [UUL20482.1]
GH25
  NIZ13_08355 [UUL20428.1]
GH31
  NIZ13_22130 (YihQ) [UUL18751.1]
GH37
  NIZ13_00995 [UUL19079.1]
  NIZ13_12885 [UUL17108.1]
GH63
  NIZ13_03145 (YgjK) [UUL19476.1]
GH73
  NIZ13_13390 (FlgJ) [UUL17192.1]
GH77
  NIZ13_01610 (MalQ) [UUL19194.1]
GH102
  NIZ13_04740 (MltA) [UUL19771.1]
GH103
  NIZ13_05235 (MltB) [UUL19865.1]
GH104
  NIZ13_07575 [UUL20289.1]
  NIZ13_19310 [UUL18261.1]
GH127
  NIZ13_00630 [UUL19015.1]
GH186
  NIZ13_13535 (MdoG) [UUL21107.1]
  NIZ13_11930 (OpgD) [UUL16941.1]
GHnc
  NIZ13_20790 (EtgA) [UUL21167.1]
  NIZ13_23920 [UUL21398.1]
  NIZ13_00715 [UUL19031.1]
  NIZ13_05460 [UUL19903.1]
  NIZ13_23835 [UUL21328.1]
  NIZ13_24015 (fragment) [UUL21415.1]
  NIZ13_13315 (YceG) [UUL17177.1]
GT2
  NIZ13_00930 (BcsA) [UUL19067.1]
  NIZ13_07165 (ArnC) [UUL20213.1]
  NIZ13_13530 (MdoH) [UUL17218.1]
  NIZ13_00470 (WaaH) [UUL18983.1]
GT4
  NIZ13_08895 [UUL20525.1]
  NIZ13_21390 [UUL18625.1]
  NIZ13_08880 (fragment) [UUL20522.1]
  NIZ13_00395 (RfaG) [UUL18969.1]
  NIZ13_00410 (WaaB) [UUL18972.1]
  NIZ13_00435 [UUL18976.1]
GT5
  NIZ13_01515 (GlgA) [UUL19176.1]
GT8
  NIZ13_00420 (RfaJ) [UUL18974.1]
  NIZ13_00415 (WaaO) [UUL18973.1]
GT9
  NIZ13_12525 [UUL17046.1]
  NIZ13_00390 (RfaQ) [UUL18968.1]
  NIZ13_00405 [UUL18971.1]
  NIZ13_00445 (RfaC) [UUL18978.1]
  NIZ13_00450 (RfaF) [UUL18979.1]
GT19
  NIZ13_18065 (LpxB) [UUL18032.1]
GT20
  NIZ13_09865 (OtsA) [UUL20686.1]
GT26
  NIZ13_22545 (RffM) [UUL18818.1]
GT28
  NIZ13_18550 (MurG) [UUL18121.1]
GT30
  NIZ13_00385 (WaaA) [UUL18967.1]
GT35
  NIZ13_01605 (MalP) [UUL19193.1]
  NIZ13_01520 (GlgP) [UUL19177.1]
GT44
  NIZ13_24635 [UUL21449.1]
GT51
  NIZ13_02540 (MtgA) [UUL19364.1]
  NIZ13_06030 (PbpC) [UUL20002.1]
  NIZ13_01725 (MrcA) [UUL19216.1]
  NIZ13_18255 (MrcB) [UUL18068.1]
GT56
  NIZ13_22555 (RffT) [UUL18820.1]
GT73
  NIZ13_00430 (WaaZ) [UUL18975.1]
GT83
  NIZ13_07150 (ArnT) [UUL20210.1]
GT119
  NIZ13_16180 (MrdB) [UUL17689.1]
  NIZ13_18555 (FtsW) [UUL18122.1]
GT120
  NIZ13_22550 (WzyE) [UUL18819.1]
GT121
  NIZ13_00440 (RfaL) [UUL18977.1]
GT133
  NIZ13_08875 [UUL20521.1]
GTnc
  NIZ13_16525 (NrfB) [UUL17756.1]
CE8
  NIZ13_15400 [UUL17557.1]
CE9
  NIZ13_02890 (NagA) [UUL19427.1]
  NIZ13_15950 (NagA) [UUL17652.1]
CE11
  NIZ13_18520 (LpxC) [UUL18115.1]
CBM34+GH13
  NIZ13_17130 (MalZ) [UUL17871.1]
CBM48+GH13
  NIZ13_01505 (GlgX) [UUL19174.1]
  NIZ13_01500 (GlgB) [UUL19173.1]
CBM50
  NIZ13_04435 (ActS) [UUL19718.1]
  NIZ13_05045 (NlpD) [UUL21030.1]
  NIZ13_10030 (MepM) [UUL20713.1]